NAD(+) biosynthesis in secondary endosymbiont of Ctenarytaina eucalypti

Class: Cofactor biosynthesis. Proteins placed by automatic annotation (unreviewed entries).

Sub-pathway: deamido-NAD(+) from nicotinate D-ribonucleotide
Step 1 of 1: nicotinate-nucleotide adenylyltransferase (EC 2.7.7.18). Genes: nadD (A359_05120, J3Z3V5)
  nicotinate beta-D-ribonucleotide + ATP + H(+) = deamido-NAD(+) + diphosphate [RHEA:22860]

Sub-pathway: NAD(+) from deamido-NAD(+) (ammonia route)
Step 1 of 1: NAD(+) synthase (EC 6.3.1.5). Genes: nadE (A359_03420, J3TF67)
  deamido-NAD(+) + NH4(+) + ATP = AMP + diphosphate + NAD(+) + H(+) [RHEA:21188]
